Regulation of seed size

Organism: Vigna radiata
Source: Plant Reactome R-VRA-9035605

Inferred computationally, by protein orthology, from the curated rice pathway; names of forms and residue numbers follow that pathway's proteins.

Parent pathway: Seed development
Contains the pathways:
- Brassinosteroid signaling
- Auxin signalling

Steps (the source gives no order; links and order are inferred where one step's product is used by another):

Step 1: Localization of GRF4
Inputs: LOC106779557 [cytosol]
Outputs: LOC106779557 [nucleoplasm]
Leads to: step 2

Step 2: GRF4 and GIF1 (Transcription factor:coactivator) complex formation
Inputs: LOC106779557 + Homologues of GIF1
Outputs: GRF4:GIF1
Compartment: nucleoplasm
Where:
  Homologues of GIF1 = any of LOC106754076, LOC106770989
  GRF4:GIF1 = complex of LOC106779557, Homologues of GIF1

Step 3: Localization of SPL13
Inputs: LOC106755766 [cytosol]
Outputs: LOC106755766 [nucleoplasm]

Step 4: Localization of SPL14
Inputs: LOC106757849 [cytosol]
Outputs: LOC106757849 [nucleoplasm]

Step 5: Localization of GRF6
Inputs: LOC106764946 [cytosol]
Outputs: LOC106764946 [nucleoplasm]

Participating genes (sub-pathways included) (86): LOC106753129, LOC106753258, LOC106753645, LOC106754076, LOC106754121, LOC106754587, LOC106754804, LOC106755055, LOC106755766, LOC106756068, LOC106756092, LOC106756210, LOC106757532, LOC106757576, LOC106757701, LOC106757730, LOC106757849, LOC106759296, LOC106759310, LOC106759601, LOC106760031, LOC106761950, LOC106761973, LOC106761985, LOC106762031, LOC106762212, LOC106762392, LOC106762490, LOC106762857, LOC106762937, LOC106764792, LOC106764849, LOC106764896, LOC106764946, LOC106765098, LOC106765162, LOC106765250, LOC106767796, LOC106768179, LOC106768188, LOC106768349, LOC106768352, LOC106768382, LOC106768384, LOC106768448, LOC106768632, LOC106769171, LOC106769358, LOC106769394, LOC106769409, LOC106770749, LOC106770989, LOC106771127, LOC106771818, LOC106772025, LOC106772084, LOC106772162, LOC106772176, LOC106772272, LOC106772286, LOC106772303, LOC106772359, LOC106772811, LOC106772866, LOC106774056, LOC106774072, LOC106774139, LOC106775012, LOC106775725, LOC106775768, LOC106775853, LOC106775894, LOC106776141, LOC106777723, LOC106778608, LOC106778791, LOC106778860, LOC106779475, LOC106779491, LOC106779543, LOC106779557, LOC106779810, Vradi01g05150, Vradi0284s00060, Vradi05g12780, Vradi08g14590